Aromatic amino acid biosynthesis in Ilumatobacter coccineus YM16-304

Genome GCF_000348785.1 (Actinomycetota); 18 of 23 orthologous groups present.

- AroG2, 3-deoxy-D-arabino-heptulosonate 7-phosphate (DAHP) synthase (COG3200; EC 2.5.1.54): YM304_RS13420 (WP_015442239.1, 451 aa)
- AroB, 3-dehydroquinate synthetase (COG0337; EC 4.2.3.4): YM304_RS10175 (WP_041299508.1, 342 aa)
- AroQ, 3-dehydroquinate dehydratase (COG0757; EC 4.2.1.10): YM304_RS03570 (WP_015440272.1, 146 aa)
- AroE, Shikimate 5-dehydrogenase (COG0169; EC 1.1.1.25): YM304_RS10155 (WP_015441593.1, 285 aa)
- AroK, Shikimate kinase (COG0703; EC 2.7.1.71): YM304_RS10170 (WP_015441596.1, 176 aa)
- AroA, 5-enolpyruvylshikimate-3-phosphate synthase (COG0128; EC 2.5.1.19): YM304_RS12520 (WP_015442061.1, 432 aa)
- AroC, Chorismate synthase (COG0082; EC 4.2.3.5): YM304_RS10165 (WP_015441595.1, 387 aa)
- PheA, Chorismate mutase (COG1605; EC 5.4.99.5): YM304_RS13545 (WP_015442264.1, 100 aa)
- PheA2, Prephenate dehydratase (COG0077; EC 4.2.1.51): YM304_RS01240 (WP_015439811.1, 319 aa)
- TyrA, Prephenate dehydrogenase (COG0287; EC 1.3.1.12): YM304_RS12515 (WP_015442060.1, 359 aa)
- TrpE, Anthranilate/para-aminobenzoate synthases component I (COG0147): YM304_RS11375 (WP_015441832.1, 508 aa)
- PabA, Anthranilate/para-aminobenzoate synthase component II (glutamine amidotransferase) (COG0512): YM304_RS01030 (WP_015439769.1, 196 aa)
- TrpD, Anthranilate phosphoribosyltransferase glycosyltransferase domain (COG0547; EC 2.4.2.18): YM304_RS09540 (WP_015441468.1, 352 aa)
- TrpF, Phosphoribosylanthranilate isomerase (COG0135; EC 5.3.1.24): YM304_RS12170 (WP_015441991.1, 217 aa)
- TrpC, Indole-3-glycerol phosphate synthase (COG0134; EC 4.1.1.48): YM304_RS12155 (WP_015441988.1, 258 aa)
- TrpA, Tryptophan synthase alpha chain (COG0159; EC 4.2.1.20): YM304_RS12180 (WP_015441993.1, 256 aa)
- TrpB, Tryptophan synthase beta chain (COG0133; EC 4.2.1.20): YM304_RS12175 (WP_015441992.1, 398 aa)
- TrpB2, Predicted alternative tryptophan synthase beta-subunit (paralog of TrpB) (COG1350; EC 4.2.1.20): YM304_RS02605 (WP_015440074.1, 456 aa)
Not found in this genome: AroGA (COG2876), AroG1 (COG0722), AroD (COG0710), AroK2 (COG1685), AroH (COG4401)
